# Sulfur relay system - Rickettsia massiliae MTU5
KEGG pathway rms04122
Organism: Rickettsia massiliae MTU5 (Prokaryotes > Bacteria > Alphaproteobacteria > Rickettsia)
The steps and any description are KEGG's general ones. This genome's genes are matched to them by orthology.
Class: Genetic Information Processing > Folding, sorting and degradation

[Genes]
* trmU (RMA_0420): tRNA (5-methylaminomethyl-2-thiouridylate)-methyltransferase [K00566; EC 2.8.1.13]
* iscS (RMA_0823): Cysteine desulfurase IscS [K04487; EC 2.8.1.7]
* spl1 (RMA_0824): NifS-like protein [K04487; EC 2.8.1.7]
